Pathway: Longevity regulating pathway - Microcebus murinus (gray mouse lemur)
KEGG pathway mmur04211
Organism: Microcebus murinus (gray mouse lemur) (Eukaryotes > Animals > Mammals > Primates)
The steps and any description are KEGG's general ones. This genome's genes are matched to them by orthology.
Class: Organismal Systems > Aging

[Interactions and regulation (reference wiring, genes placed by orthology)]
- KL inhibits INSR and IRS1 group (IRS1, IRS2, IRS4, 105868385 [IRS3]).
- INSR activates IRS1 group.
- IRS1 group activates PIK3CA group (PIK3CA, PIK3CB, PIK3CD, PIK3R2, PIK3R3, PIK3R1).
- PIK3CA group activates Phosphatidylinositol-3,4,5-trisphosphate.
- Phosphatidylinositol-3,4,5-trisphosphate activates AKT1/AKT3/AKT2.
- AKT1/AKT3/AKT2 activates ADCY1 group (ADCY1, ADCY2, ADCY3, ADCY4, ADCY5, ADCY6, ADCY7, ADCY8, ADCY9).
- AKT1/AKT3/AKT2 activates MTOR/RPTOR/AKT1S1 by phosphorylation.
- AKT1/AKT3/AKT2 inhibits the complex of TSC2 + TSC1.
- AKT1/AKT3/AKT2 inhibits FOXO1/FOXO3 by phosphorylation.
- ADCY1 group activates 3',5'-Cyclic AMP.
- 3',5'-Cyclic AMP activates PRKACB/PRKACA.
- PRKACB/PRKACA inhibits FOXO1/FOXO3 by phosphorylation.
- PRKACB/PRKACA induces expression of EHMT2/EHMT1.
- FOXO1/FOXO3 induces expression of SOD2, CAT and ATG5.
- The complex of TSC2 + TSC1 inhibits RHEB.
- RHEB activates MTOR/RPTOR/AKT1S1.
- MTOR/RPTOR/AKT1S1 activates RPS6KB2/RPS6KB1 by phosphorylation.
- MTOR/RPTOR/AKT1S1 inhibits the complex of ULK1 + RB1CC1 + ATG13 + ATG101 and EIF4EBP1 by phosphorylation.
- EIF4EBP1 inhibits EIF4E group (EIF4E, EIF4E1B, EIF4E2, 105857723 [EIF4E], 105863198 [EIF4E], 105873486 [EIF4E]).
- INS activates INSR.
- IGF1 activates IGF1R.
- IGF1R activates HRAS/KRAS/NRAS.
- HRAS/KRAS/NRAS activates PIK3CA group.
- KL inhibits IGF1R.
- Sirolimus activates MTOR/RPTOR/AKT1S1.
- ADIPOQ activates ADIPOR1/ADIPOR2/105862235 [ADIPOR].
- ADIPOR1/ADIPOR2/105862235 [ADIPOR] activates APPL1.
- APPL1 activates Calcium cation.
- Calcium cation activates CAMKK2.
- CAMKK2 activates PRKAA1 group (PRKAA1, PRKAA2, PRKAB1, PRKAB2, PRKAG3, PRKAG1, PRKAG2) and CAMK4 by phosphorylation.
- PRKAA1 group activates the complex of TSC2 + TSC1 by phosphorylation.
- PRKAA1 group activates NAD+.
- PRKAA1 group inhibits MTOR/RPTOR/AKT1S1.
- PRKAA1 group activates FOXO1/FOXO3.
- NAD+ activates SIRT1.
- SIRT1 activates PPARGC1A and FOXO1/FOXO3.
- SIRT1 inhibits BAX, TP53, NFKB1/RELA and PPARG.
- CAMK4 indirectly induces expression of PPARGC1A.
- Metformin indirectly activates PRKAA1 group.
- Metformin indirectly inhibits MTOR/RPTOR/AKT1S1.
- AMP indirectly activates STK11.
- STK11 activates PRKAA1 group by phosphorylation.
- TP53 induces expression of SESN3/SESN1/SESN2.
- SESN3/SESN1/SESN2 activates PRKAA1 group.
- Resveratrol indirectly activates SIRT1.

[Genes]
- PIK3CA (105855821): phosphatidylinositol 4,5-bisphosphate 3-kinase catalytic subunit alpha isoform isoform X1 [K00922; EC 2.7.1.153]
- PIK3CB (105862660): phosphatidylinositol 4,5-bisphosphate 3-kinase catalytic subunit beta isoform isoform X1 [K00922; EC 2.7.1.153]
- PIK3CD (105886063): phosphatidylinositol 4,5-bisphosphate 3-kinase catalytic subunit delta isoform isoform X1 [K00922; EC 2.7.1.153]
- BAX (105865602): apoptosis regulator BAX isoform X2 [K02159]
- NFKB1 (105874819): nuclear factor NF-kappa-B p105 subunit isoform X1 [K02580]
- PIK3R2 (105855026): phosphatidylinositol 3-kinase regulatory subunit beta [K02649]
- PIK3R3 (105877483): phosphatidylinositol 3-kinase regulatory subunit gamma isoform X1 [K02649]
- PIK3R1 (105881219): phosphatidylinositol 3-kinase regulatory subunit alpha isoform X1 [K02649]
- HRAS (105874032): GTPase HRas [K02833]
- EIF4E (105856581): eukaryotic translation initiation factor 4E [K03259]
- 105857723: translation initiation factor 4E [K03259]
- 105863198: translation initiation factor 4E [K03259]
- 105873486: translation initiation factor 4E [K03259]
- EIF4E1B (105880452): eukaryotic translation initiation factor 4E type 1B [K03259]
- EIF4E2 (105886161): eukaryotic translation initiation factor 4E type 2 isoform X1 [K03259]
- CAT (105866203): catalase [K03781; EC 1.11.1.6]
- PRKACB (105861780): cAMP-dependent protein kinase catalytic subunit beta isoform X2 [K04345; EC 2.7.11.11]
- PRKACA (105867963): cAMP-dependent protein kinase catalytic subunit alpha isoform X1 [K04345; EC 2.7.11.11]
- ATF4 (105858535): cyclic AMP-dependent transcription factor ATF-4 [K04374]
- ATF2 (105865052): LOW QUALITY PROTEIN: cyclic AMP-dependent transcription factor ATF-2 [K04450]
- TP53 (105877486): cellular tumor antigen p53 [K04451]
- AKT1 (105861093): RAC-alpha serine/threonine-protein kinase isoform X1 [K04456; EC 2.7.11.1]
- AKT3 (105863738): RAC-gamma serine/threonine-protein kinase isoform X1 [K04456; EC 2.7.11.1]
- AKT2 (105876768): RAC-beta serine/threonine-protein kinase isoform X1 [K04456; EC 2.7.11.1]
- INS (105859822): insulin [K04526]
- INSR (105869687): insulin receptor [K04527; EC 2.7.10.1]
- SOD2 (105868607): superoxide dismutase, Fe-Mn family [K04564; EC 1.15.1.1]
- RPS6KB2 (105867475): ribosomal protein S6 kinase beta-2 [K04688; EC 2.7.11.1]
- RPS6KB1 (105874527): ribosomal protein S6 kinase beta-1 isoform X1 [K04688; EC 2.7.11.1]
- RELA (105878531): transcription factor p65 isoform X1 [K04735]
- IGF1R (105871266): insulin-like growth factor 1 receptor isoform X1 [K05087; EC 2.7.10.1]
- IGF1 (105875567): insulin-like growth factor I isoform X1 [K05459]
- CAMK4 (105865738): calcium/calmodulin-dependent protein kinase type IV isoform X1 [K05869; EC 2.7.11.17]
- CREB1 (105864304): cyclic AMP-responsive element-binding protein 1 isoform X1 [K05870]
- IRS2 (105864251): insulin receptor substrate 2 isoform X1 [K07187]
- PRKAA1 (105878394): 5'-AMP-activated protein kinase catalytic subunit alpha-1 isoform X2 [K07198; EC 2.7.11.31]
- PRKAA2 (105882576): 5'-AMP-activated protein kinase catalytic subunit alpha-2 [K07198; EC 2.7.11.31]
- PRKAB1 (105866904): 5'-AMP-activated protein kinase subunit beta-1 [K07199]
- PRKAB2 (105869807): 5'-AMP-activated protein kinase subunit beta-2 isoform X1 [K07199]
- PRKAG3 (105857701): 5'-AMP-activated protein kinase subunit gamma-3 isoform X1 [K07200]
- PRKAG1 (105869461): 5'-AMP-activated protein kinase subunit gamma-1 isoform X1 [K07200]
- PRKAG2 (105883193): 5'-AMP-activated protein kinase subunit gamma-2 isoform X1 [K07200]
- FOXO1 (105868033): forkhead box protein O1 [K07201]
- PPARGC1A (105856056): peroxisome proliferator-activated receptor gamma coactivator 1-alpha isoform X1 [K07202]
- MTOR (105886039): serine/threonine-protein kinase mTOR isoform X1 [K07203; EC 2.7.11.1]
- RPTOR (105884979): LOW QUALITY PROTEIN: regulatory-associated protein of mTOR [K07204]
- EIF4EBP1 (105870389): eukaryotic translation initiation factor 4E-binding protein 1 [K07205]
- TSC1 (105859868): hamartin isoform X1 [K07206]
- TSC2 (105859584): tuberin isoform X1 [K07207]
- RHEB (105883192): GTP-binding protein Rheb isoform X1 [K07208]
- ADIPOQ (105885055): adiponectin [K07296]
- ADIPOR1 (105859988): adiponectin receptor protein 1 [K07297]
- ADIPOR2 (105861599): adiponectin receptor protein 2 isoform X1 [K07297]
- 105862235: LOW QUALITY PROTEIN: adiponectin receptor protein 1-like [K07297]
- STK11 (105860784): serine/threonine-protein kinase STK11 isoform X1 [K07298; EC 2.7.11.1]
- CAMKK2 (105880914): calcium/calmodulin-dependent protein kinase kinase 2 isoform X1 [K07359; EC 2.7.11.17]
- KRAS (105857286): GTPase KRas isoform X1 [K07827]
- NRAS (105878710): GTPase NRas [K07828]
- ADCY1 (105870668): LOW QUALITY PROTEIN: adenylate cyclase type 1 [K08041; EC 4.6.1.1]
- ADCY2 (105859934): adenylate cyclase type 2 [K08042; EC 4.6.1.1]
- ADCY3 (105884349): adenylate cyclase type 3 [K08043; EC 4.6.1.1]
- ADCY4 (105866617): adenylate cyclase type 4 isoform X1 [K08044; EC 4.6.1.1]
- ADCY5 (105879870): LOW QUALITY PROTEIN: adenylate cyclase type 5 [K08045; EC 4.6.1.1]
- ADCY6 (105867497): adenylate cyclase type 6 isoform X1 [K08046; EC 4.6.1.1]
- ADCY7 (105884745): adenylate cyclase type 7 isoform X1 [K08047; EC 4.6.1.1]
- ADCY8 (105882731): adenylate cyclase type 8 isoform X1 [K08048; EC 4.6.1.1]
- ADCY9 (105859653): adenylate cyclase type 9 isoform X2 [K08049; EC 4.6.1.1]
- ATG13 (105885072): autophagy-related protein 13 isoform X1 [K08331]
- ATG5 (105864958): autophagy protein 5 isoform X1 [K08339]
- PPARG (105882670): peroxisome proliferator-activated receptor gamma isoform X2 [K08530]
- APPL1 (105871961): DCC-interacting protein 13-alpha [K08733]
- CREB5 (105855129): cyclic AMP-responsive element-binding protein 5 [K09047]
- CREB3L2 (105859108): cyclic AMP-responsive element-binding protein 3-like protein 2 [K09048]
- CREB3L3 (105873936): cyclic AMP-responsive element-binding protein 3-like protein 3 isoform X1 [K09048]
- CREB3 (105874305): cyclic AMP-responsive element-binding protein 3 [K09048]
- CREB3L1 (105885209): cyclic AMP-responsive element-binding protein 3-like protein 1 isoform X1 [K09048]
- CREB3L4 (105885942): cyclic AMP-responsive element-binding protein 3-like protein 4 [K09048]
- ATF6B (105858143): cyclic AMP-dependent transcription factor ATF-6 beta isoform X1 [K09049]
- FOXO3 (105864914): forkhead box protein O3 isoform X1 [K09408]
- SESN3 (105859779): sestrin 1/3 [K10141]
- SESN1 (105864909): sestrin 1/3 [K10141]
- SIRT1 (105870235): NAD-dependent protein deacetylase sirtuin-1 isoform X1 [K11411; EC 2.3.1.286]
- EHMT2 (105858186): histone-lysine N-methyltransferase EHMT2 isoform X1 [K11420; EC 2.1.1.355]
- EHMT1 (105882234): histone-lysine N-methyltransferase EHMT1 isoform X1 [K11420; EC 2.1.1.355]
- KL (105864327): klotho [K14756; EC 3.2.1.31]
- IRS1 (105862871): insulin receptor substrate 1 [K16172]
- AKT1S1 (105865626): proline-rich AKT1 substrate 1 isoform X1 [K16184]
- 105868385: insulin receptor substrate 3 [K17445]
- IRS4 (105863379): insulin receptor substrate 4 [K17446]
- RB1CC1 (105885261): RB1-inducible coiled-coil protein 1 isoform X1 [K17589]
- ATG101 (105870326): autophagy-related protein 101 [K19730]
- SESN2 (105863566): sestrin-2 [K20394]
- ULK1 (105879455): serine/threonine-protein kinase ULK1 [K21357; EC 2.7.11.1]
